Osteoclast differentiation - Dipodomys spectabilis (banner-tailed kangaroo rat)
KEGG pathway dsp04380
Organism: Dipodomys spectabilis (banner-tailed kangaroo rat) (Eukaryotes > Animals > Mammals > Rodents)
Derived from the reference map by orthology, which does not show that the pathway is active here.
Class: Organismal Systems > Development and regeneration

Interactions and regulation (reference wiring, genes placed by orthology)
Csf1 activates Csf1r.
Csf1r indirectly activates Grb2 and Pik3r2 group (Pik3r2, Pik3r1, Pik3cb, Pik3ca, Pik3cd, 122108047 [PIK3R1_2_3], 122123339 [PIK3CA_B_D]).
Grb2 indirectly activates Mapk1/Mapk3.
Pik3r2 group indirectly activates Akt2/Akt1/Akt3.
Ifng activates Ifngr1/Ifngr2.
Ifngr1/Ifngr2 indirectly activates Stat1.
Stat1 indirectly inhibits Traf6/Traf2.
Traf6/Traf2 activates the complex of Map3k7 + Tab1/Tab2.
Traf6/Traf2 binds Lck/Fyn and Gab2.
Traf6/Traf2 indirectly activates Rac1 and Map3k14.
Lck/Fyn indirectly activates Pik3r2 group.
Map3k14 activates Chuk by phosphorylation.
Chuk activates Relb/Nfkb2 by phosphorylation.
Relb/Nfkb2 induces expression of Nfatc1 and Ifnb1.
Rac1 activates Nox1 group (Nox1, Ncf2, Ncf1, Ncf4, 122127964 [CYBA]).
Il1a/Il1b activates Il1r1.
Il1r1 indirectly activates Traf6/Traf2.
Cyld inhibits Traf6/Traf2.
Cyld binds Sqstm1.
Sqstm1 binds Traf6/Traf2.
Tnf activates Tnfrsf1a.
Tnfrsf1a activates Traf6/Traf2.
Tgfb1/Tgfb2 activates Tgfbr1/Tgfbr2.
Tnfrsf11b inhibits Tnfsf11.
Tnfsf11 activates Tnfrsf11a.
Tnfrsf11a activates Traf6/Traf2.
Tnfrsf11a indirectly activates Btk/Tec.
Tnfrsf11a indirectly activates Fcgr1a group (Fcgr1a, Fcgr3a, 122109328 [FCGR2A], 122109326 [FCGR2B]) and Tyrobp by phosphorylation.
Btk/Tec binds Blnk/Lcp2.
Fhl2 inhibits Traf6/Traf2.
Map3k7 indirectly activates Map2k1, Map2k6 and Map2k7 by phosphorylation.
Map3k7 activates Ikbkb by phosphorylation.
Ikbkb phosphorylates Nfkbia.
Nfkbia dissociates from Nfkb1/Rela.
Nfkb1/Rela induces expression of Nfatc1 and Ifnb1.
Map2k6 activates Mapk13/Mapk14/Mapk12 by phosphorylation.
Mapk13/Mapk14/Mapk12 activates Fos group (Fos, Fosl1, Fosl2, Fosb, Jun, Jund, Junb) by phosphorylation.
Fos group induces expression of Nfatc1, Ifnb1, Ctsk, Acp5, Calcr and Itgb3.
Map2k7 activates Mapk10/Mapk9/Mapk8 by phosphorylation.
Mapk10/Mapk9/Mapk8 activates Fos group by phosphorylation.
The complex of Oscar/122110694 [LILR]/122110708 [LILR] + Fcgr1a group binds Syk.
Syk activates Blnk/Lcp2 by phosphorylation.
The complex of Trem2 group (Trem2, Sirpa, 122120260 [SIRPA_B1_G], 122120490 [SIRPA_B1_G]) + Tyrobp binds Syk.
Hydrogen peroxide indirectly activates Mapk13/Mapk14/Mapk12 and Mapk10/Mapk9/Mapk8.
Ppp3cc group (Ppp3cc, Ppp3cb, Ppp3ca, Ppp3r1, Ppp3r2) activates Nfatc1 by dephosphorylation.
Nfatc1 induces expression of Ctsk, Acp5, Calcr and Itgb3.
Ifnb1 activates Ifnar1/Ifnar2.
Ifnar1/Ifnar2 binds Jak1/Tyk2.
Jak1/Tyk2 activates Stat1/Stat2 by phosphorylation.
Stat1/Stat2 binds Irf9.
Irf9 indirectly inhibits Fos.
Socs1/Socs3 binds Jak1/Tyk2.
Camk4 activates Creb1 by phosphorylation.
Creb1 induces expression of Ctsk, Acp5, Calcr, Itgb3 and Fos.
Pparg induces expression of Fos.

Genes
Pik3cb (122095294): phosphatidylinositol 4,5-bisphosphate 3-kinase catalytic subunit beta isoform [K00922; EC 2.7.1.153]
Pik3ca (122107232): phosphatidylinositol 4,5-bisphosphate 3-kinase catalytic subunit alpha isoform [K00922; EC 2.7.1.153]
Pik3cd (122121501): phosphatidylinositol 4,5-bisphosphate 3-kinase catalytic subunit delta isoform isoform X1 [K00922; EC 2.7.1.153]
122123339: phosphatidylinositol 4,5-bisphosphate 3-kinase catalytic subunit delta isoform-like [K00922; EC 2.7.1.153]
Ctsk (122109759): cathepsin K [K01371; EC 3.4.22.38]
Nfkb1 (122127164): nuclear factor NF-kappa-B p105 subunit isoform X1 [K02580]
Pik3r2 (122100872): LOW QUALITY PROTEIN: phosphatidylinositol 3-kinase regulatory subunit beta [K02649]
122108047: phosphoinositide-3-kinase regulatory subunit alpha/beta/delta [K02649]
Pik3r1 (122117343): phosphatidylinositol 3-kinase regulatory subunit alpha isoform X1 [K02649]
Tnf (122111281): tumor necrosis factor isoform X1 [K03156]
Tnfrsf1a (122102541): tumor necrosis factor receptor superfamily member 1A [K03158]
Traf2 (122099715): TNF receptor-associated factor 2 [K03173; EC 2.3.2.27]
Traf6 (122117775): TNF receptor-associated factor 6 isoform X1 [K03175; EC 2.3.2.27]
Ppp3cc (122096621): serine/threonine-protein phosphatase 2B catalytic subunit gamma isoform isoform X1 [K04348; EC 3.1.3.16]
Ppp3cb (122116547): serine/threonine-protein phosphatase 2B catalytic subunit beta isoform isoform X1 [K04348; EC 3.1.3.16]
Ppp3ca (122127053): serine/threonine-protein phosphatase 2B catalytic subunit alpha isoform [K04348; EC 3.1.3.16]
Grb2 (122128376): growth factor receptor-bound protein 2 isoform X1 [K04364]
Map2k1 (122114391): dual specificity mitogen-activated protein kinase kinase 1 isoform X1 [K04368; EC 2.7.12.2]
Mapk1 (122095844): mitogen-activated protein kinase 1 [K04371; EC 2.7.11.24]
Mapk3 (122096287): mitogen-activated protein kinase 3 [K04371; EC 2.7.11.24]
Fos (122118881): proto-oncogene c-Fos [K04379]
Il1a (122100603): interleukin-1 alpha [K04383]
Il1r1 (122121295): interleukin-1 receptor type 1 [K04386]
Tgfbr2 (122096026): TGF-beta receptor type-2 [K04388; EC 2.7.11.30]
Rac1 (122113510): ras-related C3 botulinum toxin substrate 1 isoform X1 [K04392]
Tab1 (122123572): TGF-beta-activated kinase 1 and MAP3K7-binding protein 1 [K04403]
Tab2 (122102982): TGF-beta-activated kinase 1 and MAP3K7-binding protein 2 [K04404]
Map3k7 (122107728): mitogen-activated protein kinase kinase kinase 7 isoform X1 [K04427; EC 2.7.11.25]
Map2k7 (122119668): dual specificity mitogen-activated protein kinase kinase 7 isoform X1 [K04431; EC 2.7.12.2]
Map2k6 (122128383): dual specificity mitogen-activated protein kinase kinase 6 isoform X1 [K04433; EC 2.7.12.2]
Mapk10 (122097824): mitogen-activated protein kinase 10 isoform X1 [K04440; EC 2.7.11.24]
Mapk9 (122115378): mitogen-activated protein kinase 9 isoform X1 [K04440; EC 2.7.11.24]
Mapk8 (122116492): mitogen-activated protein kinase 8 isoform X1 [K04440; EC 2.7.11.24]
Mapk13 (122111502): mitogen-activated protein kinase 13 [K04441; EC 2.7.11.24]
Mapk14 (122111503): mitogen-activated protein kinase 14 isoform X1 [K04441; EC 2.7.11.24]
Mapk12 (122123649): mitogen-activated protein kinase 12 isoform X1 [K04441; EC 2.7.11.24]
Nfatc1 (122097750): nuclear factor of activated T-cells, cytoplasmic 1 isoform X1 [K04446]
Jun (122108943): transcription factor AP-1 [K04448]
Jund (122100875): transcription factor jun-D [K04449]
Akt2 (122097416): RAC-beta serine/threonine-protein kinase [K04456; EC 2.7.11.1]
Akt1 (122101263): RAC-alpha serine/threonine-protein kinase [K04456; EC 2.7.11.1]
Akt3 (122126696): RAC-gamma serine/threonine-protein kinase isoform X1 [K04456; EC 2.7.11.1]
Map3k14 (122103419): mitogen-activated protein kinase kinase kinase 14 [K04466; EC 2.7.11.25]
Chuk (122115917): inhibitor of nuclear factor kappa-B kinase subunit alpha isoform X1 [K04467; EC 2.7.11.10]
Nfkb2 (122115754): nuclear factor NF-kappa-B p100 subunit isoform X1 [K04469]
Fosl1 (122105347): fos-related antigen 1 isoform X1 [K04502]
Il1b (122100606): interleukin-1 beta [K04519]
Calcr (122111898): calcitonin receptor [K04576]
Tgfbr1 (122121204): TGF-beta receptor type-1 [K04674; EC 2.7.11.30]
Ifng (122124303): interferon gamma [K04687]
Irf9 (122113394): LOW QUALITY PROTEIN: interferon regulatory factor 9 [K04693]
Socs1 (122123828): suppressor of cytokine signaling 1 [K04694]
Socs3 (122096608): suppressor of cytokine signaling 3 [K04696]
Nfkbia (122106511): NF-kappa-B inhibitor alpha [K04734]
Rela (122105094): transcription factor p65 isoform X1 [K04735]
Itpr1 (122108136): inositol 1,4,5-trisphosphate receptor type 1 isoform X1 [K04958]
Itpr2 (122100994): inositol 1,4,5-trisphosphate receptor type 2 [K04959]
Itpr3 (122111510): inositol 1,4,5-trisphosphate receptor type 3 isoform X1 [K04960]
Csf1r (122118243): macrophage colony-stimulating factor 1 receptor [K05090; EC 2.7.10.1]
Ifnar1 (122114214): interferon alpha/beta receptor 1 [K05130]
Ifnar2 (122114217): interferon alpha/beta receptor 2 [K05131]
Ifngr1 (122118073): interferon gamma receptor 1 isoform X1 [K05132]
Ifngr2 (122114285): interferon gamma receptor 2 isoform X1 [K05133]
Tnfrsf11a (122098059): tumor necrosis factor receptor superfamily member 11A [K05147]
Tnfrsf11b (122102353): tumor necrosis factor receptor superfamily member 11B [K05148]
Ifnb1 (122118962): interferon beta [K05415]
Csf1 (122109178): macrophage colony-stimulating factor 1 isoform X1 [K05453]
Tnfsf11 (122112694): tumor necrosis factor ligand superfamily member 11 [K05473]
Fyn (122108458): tyrosine-protein kinase Fyn isoform X1 [K05703; EC 2.7.10.2]
Atp2a1 (122096216): sarcoplasmic/endoplasmic reticulum calcium ATPase 1 isoform X1 [K05853; EC 7.2.2.10]
Atp2a2 (122098533): sarcoplasmic/endoplasmic reticulum calcium ATPase 2 [K05853; EC 7.2.2.10]
Atp2a3 (122124839): sarcoplasmic/endoplasmic reticulum calcium ATPase 3 isoform X1 [K05853; EC 7.2.2.10]
Syk (122113605): tyrosine-protein kinase SYK isoform X1 [K05855; EC 2.7.10.2]
Lck (122110955): tyrosine-protein kinase Lck [K05856; EC 2.7.10.2]
Camk4 (122118075): calcium/calmodulin-dependent protein kinase type IV [K05869; EC 2.7.11.17]
Creb1 (122107322): cyclic AMP-responsive element-binding protein 1 isoform X1 [K05870]
Ppp3r1 (122110513): calcineurin subunit B type 1 [K06268]
Ppp3r2 (122122799): calcineurin subunit B type 2 [K06268]
Fcgr3a (122109327): low affinity immunoglobulin gamma Fc region receptor III-A isoform X1 [K06463]
122109328: low affinity immunoglobulin gamma Fc region receptor III-like isoform X1 [K06472]
Itgb3 (122103395): integrin beta-3 [K06493]
Fcgr1a (122109729): high affinity immunoglobulin gamma Fc receptor I isoform X1 [K06498]
122110694: leukocyte immunoglobulin-like receptor subfamily B member 5 isoform X1 [K06512]
122110708: leukocyte immunoglobulin-like receptor subfamily A member 6 isoform X1 [K06512]
Sirpa (122120205): tyrosine-protein phosphatase non-receptor type substrate 1 isoform X1 [K06551]
122120260: signal-regulatory protein beta-1-like [K06551]
122120490: signal-regulatory protein beta-1-like [K06551]
Ikbkb (122107663): inhibitor of nuclear factor kappa-B kinase subunit beta isoform X1 [K07209; EC 2.7.11.10]
Ikbkg (122097005): NF-kappa-B essential modulator isoform X1 [K07210]
Lcp2 (122101868): lymphocyte cytosolic protein 2 isoform X1 [K07361]
Tec (122106778): tyrosine-protein kinase Tec isoform X1 [K07364; EC 2.7.10.2]
Btk (122096887): tyrosine-protein kinase BTK [K07370; EC 2.7.10.2]
Blnk (122115763): B-cell linker protein [K07371]
Tyrobp (122097519): TYRO protein tyrosine kinase binding protein [K07992]
Nox1 (122110441): NADPH oxidase 1 isoform X1 [K08008]
122127964: cytochrome b-245, alpha polypeptide [K08009]
Ncf2 (122103962): neutrophil cytosolic factor 2 [K08010]
Ncf1 (122114842): neutrophil cytosol factor 1 isoform X1 [K08011]
Ncf4 (122119302): neutrophil cytosolic factor 4 [K08012]
Gab2 (122116519): GRB2-associated-binding protein 2 isoform X1 [K08091]
Pparg (122107985): peroxisome proliferator-activated receptor gamma [K08530]
Cyld (122119366): ubiquitin carboxyl-terminal hydrolase CYLD isoform X1 [K08601; EC 3.4.19.12]
Junb (122100244): transcription factor jun-B [K09028]
Fosb (122125869): protein fosB isoform X1 [K09029]
Fosl2 (122122496): fos-related antigen 2 [K09030]
Relb (122125899): transcription factor RelB [K09253]
Spi1 (122105336): transcription factor PU.1 [K09438]
Mitf (122108080): microphthalmia-associated transcription factor isoform X1 [K09455]
Jak1 (122110980): tyrosine-protein kinase JAK1 [K11217; EC 2.7.10.2]
Tyk2 (122119834): non-receptor tyrosine-protein kinase TYK2 [K11219; EC 2.7.10.2]
Stat1 (122115055): signal transducer and activator of transcription 1-alpha/beta [K11220]
Stat2 (122124118): signal transducer and activator of transcription 2 isoform X1 [K11221]
122109326: low affinity immunoglobulin gamma Fc region receptor II-like isoform X1 [K12560]
Tgfb1 (122097410): transforming growth factor beta-1 proprotein [K13375]
Tgfb2 (122109464): transforming growth factor beta-2 proprotein isoform X1 [K13376]
Oscar (122110698): osteoclast-associated immunoglobulin-like receptor [K14377]
Trem2 (122101587): triggering receptor expressed on myeloid cells 2 [K14378]
Acp5 (122119775): tartrate-resistant acid phosphatase type 5 isoform X1 [K14379; EC 3.1.3.2]
Fhl2 (122121278): four and a half LIM domains protein 2 [K14380]
Sqstm1 (122115407): sequestosome-1 [K14381]
Nfatc2 (122124633): nuclear factor of activated T-cells, cytoplasmic 2 isoform X1 [K17332]
Tmem64 (122102347): transmembrane protein 64 [K26770]
